Organism: Schrenkiella parvula
Source: MapMan bin assignment (PLAZA 5.0)

Genes assigned to this bin (2):
- Sp1g20320
- Sp6g07410

MapMan bin: Cellular respiration > oxidative phosphorylation > cytochrome c > cytochrome c protein
Identifier: 2.4.4.1
Parent bin: Cellular respiration > oxidative phosphorylation > cytochrome c
